Cytoskeleton organisation > microtubular network > Kinesin microtubule-based motor protein activities > motor protein (Kinesin-4)
Trochodendron aralioides, MapMan bin assignment (PLAZA 5.0)

Identifier: 20.1.3.3
Parent bin: Cytoskeleton organisation > microtubular network > Kinesin microtubule-based motor protein activities

Genes assigned to this bin (5):
TAR625G0562 TAR625G0090 TAR381G1095 TAR381G1061 TAR625G0648
